A KEGG organism pathway
Organism: Dehalogenimonas sp. WBC-2 (Prokaryotes > Bacteria > Chloroflexota > Dehalogenimonas)
Genes are placed on KEGG's reference pathway by orthology. The organism may not use every step.

Reactions
  D-Tagatose 6-phosphate <=> D-Tagatose 1,6-bisphosphate. D-Tagatose 6-phosphate + ATP <=> D-Tagatose 1,6-bisphosphate + ADP (R03236, EC 2.7.1.11). Catalysed by 6-phosphofructokinase 1: DGWBC_1192.
  D-Tagatose 1,6-bisphosphate <=> Glycerone phosphate + D-Glyceraldehyde 3-phosphate (R01069, EC 4.1.2.40). Catalysed by tagatose 1,6-diphosphate aldolase: DGWBC_1496.
  D-Tagatose 6-phosphate <=> D-Tagatose 1,6-bisphosphate. CTP + D-Tagatose 6-phosphate <=> CDP + D-Tagatose 1,6-bisphosphate (R03237, EC 2.7.1.11). Catalysed by 6-phosphofructokinase 1: DGWBC_1192.
  D-Tagatose 6-phosphate <=> D-Tagatose 1,6-bisphosphate. UTP + D-Tagatose 6-phosphate <=> UDP + D-Tagatose 1,6-bisphosphate (R03238, EC 2.7.1.11). Catalysed by 6-phosphofructokinase 1: DGWBC_1192.
  D-Tagatose 6-phosphate <=> D-Tagatose 1,6-bisphosphate. ITP + D-Tagatose 6-phosphate <=> IDP + D-Tagatose 1,6-bisphosphate (R03239, EC 2.7.1.11). Catalysed by 6-phosphofructokinase 1: DGWBC_1192.
  alpha-D-Glucose <=> alpha-D-Glucose 6-phosphate. ATP + alpha-D-Glucose <=> ADP + alpha-D-Glucose 6-phosphate (R01786, EC 2.7.1.2). Catalysed by glucokinase: DGWBC_0219.
  D-Glucose 1-phosphate <=> UDP-glucose. UTP + D-Glucose 1-phosphate <=> Diphosphate + UDP-glucose (R00289, EC 2.7.7.9). Catalysed by UTP--glucose-1-phosphate uridylyltransferase: DGWBC_0218.

Name of this pathway: Galactose metabolism - Dehalogenimonas sp. WBC-2
KEGG pathway dew00052
Class: Metabolism > Carbohydrate metabolism
